Lipoprotein biosynthesis (N-acyl transfer) in Vibrio aerogenes CECT 7868

Class: Protein modification. Proteins placed by automatic annotation (unreviewed entries).

Member: apolipoprotein N-acyltransferase (EC 2.3.1.269). Genes: lnt (VA7868_02159, A0A1M5Z0Y1)
  N-terminal S-1,2-diacyl-sn-glyceryl-L-cysteinyl-[lipoprotein] + a glycerophospholipid = N-acyl-S-1,2-diacyl-sn-glyceryl-L-cysteinyl-[lipoprotein] + a 2-acyl-sn-glycero-3-phospholipid + H(+) [RHEA:48228]
